Organism: Phyllostachys edulis
Source: MapMan bin assignment (PLAZA 5.0)

Genes assigned to this bin (8):
PH02Gene01424, PH02Gene04321, PH02Gene12149, PH02Gene18418, PH02Gene20035, PH02Gene27708, PH02Gene35017, PH02Gene50756

MapMan bin: Vesicle trafficking > post-Golgi trafficking > target membrane fusion > membrane fusion complexes > Qc-type SNARE components > SYP7-group component
Identifier: 22.3.5.1.4.3
Parent bin: Vesicle trafficking > post-Golgi trafficking > target membrane fusion > membrane fusion complexes > Qc-type SNARE components
